Organism: Sphaerotilus hippei. Proteins placed by automatic annotation (unreviewed entries).

Sub-pathway: CMP-3-deoxy-D-manno-octulosonate from 3-deoxy-D-manno-octulosonate and CTP
Step 1 of 1: 3-deoxy-manno-octulosonate cytidylyltransferase (EC 2.7.7.38). Genes: kdsB (C7444_111111, A0A318GYC3)
  3-deoxy-alpha-D-manno-oct-2-ulosonate + CTP = CMP-3-deoxy-beta-D-manno-octulosonate + diphosphate [RHEA:23448]

Pathway: CMP-3-deoxy-D-manno-octulosonate biosynthesis (nucleotide-sugar biosynthesis) in Sphaerotilus hippei.
